Peptidoglycan recycling in Oceanisphaera arctica

Class: Cell wall biogenesis. Proteins placed by automatic annotation (unreviewed entries).

Member: N-acetylmuramic acid 6-phosphate etherase (EC 4.2.1.126). Genes: murQ (UN63_16050, A0A2P5TI54)
  N-acetyl-D-muramate 6-phosphate + H2O = N-acetyl-D-glucosamine 6-phosphate + (R)-lactate [RHEA:26410]
Member: UDP-N-acetylmuramate L-alanyl-gamma-D-glutamyl-meso-2,6-diaminoheptanedioate ligase (EC 6.3.2.45). Genes: mpl (UN63_09405, A0A2P5TLR4)
  UDP-N-acetyl-alpha-D-muramate + L-alanyl-gamma-D-glutamyl-meso-2,6-diaminopimelate + ATP = UDP-N-acetyl-alpha-D-muramoyl-L-alanyl-gamma-D-glutamyl-meso-2,6-diaminopimelate + ADP + phosphate + H(+) [RHEA:29563]
Other members. Genes: nagZ (UN63_07240, A0A2P5TN46)
